2-deoxy-D-ribose 1-phosphate degradation in Callosobruchus maculatus

Class: Carbohydrate degradation. Proteins placed by automatic annotation (unreviewed entries).

Sub-pathway: D-glyceraldehyde 3-phosphate and acetaldehyde from 2-deoxy-alpha-D-ribose 1-phosphate
Step 2 of 2: deoxyribose-phosphate aldolase (EC 4.1.2.4). Genes: CALMAC_LOCUS18891 (A0A653DMR4)
  2-deoxy-D-ribose 5-phosphate = D-glyceraldehyde 3-phosphate + acetaldehyde [RHEA:12821]
